# amino acid metabolism > synthesis > serine-glycine-cysteine group > glycine > glycine transaminase;amino acid metabolism > synthesis > central amino acid metabolism > alanine > alanine aminotransferase;PS > photorespiration > aminotransferases peroxisomal

Organism: Chlamydomonas reinhardtii
Source: MapMan bin assignment (MapMan 3, JGI v5.5)

Genes assigned to this bin (1):
- CHLRE_10g451950v5 (uncharacterized protein)

Parent bin: amino acid metabolism > synthesis > serine-glycine-cysteine group > glycine > glycine transaminase;amino acid metabolism > synthesis > central amino acid metabolism > alanine > alanine aminotransferase;PS > photorespiration
